Organism: Saccharum spontaneum

Inferred computationally, by protein orthology, from the curated rice pathway; names of forms and residue numbers follow that pathway's proteins.

Steps in order:

Reaction 1: malonyl-CoA+(E)-cinnamoyl-CoA->pinocembrin chalcone+coenzyme A+CO2
Equation: 3 Mal-CoA + (E)-cinnamoyl-CoA → pinocembrin chalcone + 3 CO2 + 4 CoA-SH
Compartment: cytosol
Catalysed by: Homologues of chalcone synthase (LOC_OS07G11440.1), acyltransferase activity (EC 2.3)
Where:
  Mal-CoA = malonyl-CoA(5-)
  CoA-SH = coenzyme A(4-)
  Homologues of chalcone synthase (LOC_OS07G11440.1) = any of Sspon.06G0010290-3C, Sspon.06G0010290-3P, Sspon.06G0010290-2P
Followed by: step 2

Reaction 2: pinocembrin chalcone->(2S)-pinocembrin
Equation: pinocembrin chalcone → (2S)-pinocembrin
Compartment: cytosol
Catalysed by: chalcone isomerase 3, chalcone isomerase activity (EC 5.5.1.6)
Where:
  chalcone isomerase 3 = any of Sspon.04G0014260-1A, Homologues of chalcone isomerase (LOC_Os03g60509.1)
  Homologues of chalcone isomerase (LOC_Os03g60509.1) = any of Sspon.01G0031250-3C, Sspon.01G0031250-1T, Sspon.01G0031250-1A

Members (7): Sspon.01G0031250-1A, Sspon.01G0031250-1T, Sspon.01G0031250-3C, Sspon.04G0014260-1A, Sspon.06G0010290-2P, Sspon.06G0010290-3C, Sspon.06G0010290-3P

These steps make up the pathway: Pinobanksin biosynthesis
Plant Reactome R-SSP-1119513; GO: flavonoid biosynthetic process (GO:0009813)

Part of: Secondary metabolism